Dimethylallyl diphosphate biosynthesis in Aurantiacibacter spongiae

Class: Isoprenoid biosynthesis. Proteins placed by automatic annotation (unreviewed entries).

Sub-pathway: dimethylallyl diphosphate from (2E)-4-hydroxy-3-methylbutenyl diphosphate
Step 1 of 1: 4-hydroxy-3-methylbut-2-enyl diphosphate reductase (EC 1.17.7.4). Genes: ispH (EG799_10625, A0A3N5CUK5)
  isopentenyl diphosphate + 2 oxidized [2Fe-2S]-[ferredoxin] + H2O = (2E)-4-hydroxy-3-methylbut-2-enyl diphosphate + 2 reduced [2Fe-2S]-[ferredoxin] + 2 H(+) [RHEA:24488]
  dimethylallyl diphosphate + 2 oxidized [2Fe-2S]-[ferredoxin] + H2O = (2E)-4-hydroxy-3-methylbut-2-enyl diphosphate + 2 reduced [2Fe-2S]-[ferredoxin] + 2 H(+) [RHEA:24825]
